EMBL GEMs Negativibacillus massiliensis Marseille P3213: Exchange and demand reactions
Organism: Negativibacillus massiliensis Marseille P3213
111 reactions.

Boundary reactions, extracellular space, both ways: (R)-Propane-1,2-diol; D-Glucose; H2O; Meso-2,6-Diaminoheptanedioate; H+; 2-Oxobutanoate; L-Leucine; 4-Aminobenzoate; L-Alanine; Chloride; 5-Methylthio-D-ribose; Acetaldehyde; N-Acetyl-D-glucosamine; Choline; N-Acetyl-D-mannosamine; Phosphate; Riboflavin; Ammonium; Adenine; L-Malate; D-Alanyl-D-alanine; L-Asparagine; D-Alanine; Glycine; L-Threonine; L-Arginine; Allantoin; Cys-Gly; Maltose; Maltotriose; N-Acetyl-D-glucosamine(anhydrous)N-Acetylmuramic acid; D Arabinose; Fe3+; L-Lysine; Ornithine; Potassium; Benzoate; Calcium; 1,5-Diaminopentane; Citrate; Magnesium; Mn2+; Co2+; Zinc; Formate; CO2; Coenzyme A; Cu2+; O2; L-Glutamate; Dihydroxyacetone; D-Serine; Ethanolamine; Fe2+; Folate; D-Fructose; D-Galactose; Galactitol; D-Glucuronate; Glycine betaine; Guanine; Hydrogen sulfide; Protoheme; L-Histidine; 4-Hydroxyphenylacetate; Hypoxanthine; Taurine; L-Isoleucine; Lactose; Lipoate; L-Lactate; Two linked disacharide pentapeptide murein units (uncrosslinked, middle of chain); Two disacharide linked murein units, pentapeptide crosslinked tetrapeptide (A2pm->D-ala) (middle of chain); Two disacharide linked murein units, pentapeptide corsslinked tripeptide (A2pm->A2pm) (middle of chain); Three linked disacharide pentapeptide murein units (uncrosslinked, middle of chain); Three disacharide linked murein units (pentapeptide crosslinked tetrapeptide (A2pm->D-ala) tetrapeptide corsslinked tetrapeptide (A2pm->D-ala)) (middle of chain); Two disacharide linked murein units, tetrapeptide corsslinked tetrapeptide (A2pm->D-ala) (middle of chain); Three disacharide linked murein units (tetrapeptide crosslinked tetrapeptide (A2pm->D-ala) & tetrapeptide corsslinked tetrapeptide (A2pm->D-ala)) (middle of chain); Two linked disacharide pentapeptide and tetrapeptide murein units (uncrosslinked, middle of chain); Two linked disacharide tetrapeptide murein units (uncrosslinked, middle of chain); Two linked disacharide tetrapeptide and tripeptide murein units (uncrosslinked, middle of chain); Two linked disacharide pentapeptide and tripeptide murein units (uncrosslinked, middle of chain); Melibiose; L-Methionine; Undecaprenyl-diphospho-N-acetylmuramoyl-(N-acetylglucosamine)-L-ala-D-glu-meso-2,6-diaminopimeloyl-D-ala-D-ala; Undecaprenyl diphosphate; Nicotinate; NMN; Nitrite; (R)-Pantothenate; L-Prolinylglycine; Putrescine; Quinate; Sulfate; Urate; L-Tryptophan; L-Valine; Raffinose; Spermidine; Urea; Salmochelin-S4-Fe-III; Salmochelin-S4; Sulfur; Thiamin; Undecaprenyl phosphate; Uracil; Xanthine.

Boundary reactions, cytosol, leaves the system: 2-Octaprenyl-6-hydroxyphenol; 5'-deoxyribose; 4-hydroxy-5-methyl-3(2H)-furanone; Lipoate (protein bound).